Ubiquinone biosynthesis in Acinetobacter rongchengensis

Class: Cofactor biosynthesis. Proteins placed by automatic annotation (unreviewed entries).

Member: chorismate lyase (EC 4.1.3.40). Genes: ubiC (D7V20_12680, A0A3A8F756)
  chorismate = 4-hydroxybenzoate + pyruvate [RHEA:16505]
Member: 4-hydroxybenzoate polyprenyltransferase (EC 2.5.1.39). Genes: ubiA (D7V20_12675, A0A3A8F1P8)
  all-trans-octaprenyl diphosphate + 4-hydroxybenzoate = 4-hydroxy-3-(all-trans-octaprenyl)benzoate + diphosphate [RHEA:27782]
Member: 2-methoxy-6-polyprenyl-1,4-benzoquinol methylase (EC 2.1.1.201); demethylmenaquinone methyltransferase (EC 2.1.1.163). Genes: ubiE (D7V20_01945, A0A3A8F3S9)
  a 2-methoxy-6-(all-trans-polyprenyl)benzene-1,4-diol + S-adenosyl-L-methionine = a 5-methoxy-2-methyl-3-(all-trans-polyprenyl)benzene-1,4-diol + S-adenosyl-L-homocysteine + H(+) [RHEA:28286]
  a 2-demethylmenaquinol + S-adenosyl-L-methionine = a menaquinol + S-adenosyl-L-homocysteine + H(+) [RHEA:42640]
Member: 3-demethylubiquinol 3-O-methyltransferase (EC 2.1.1.64); 2-polyprenyl-6-hydroxyphenol methylase (EC 2.1.1.222). Genes: ubiG (D7V20_12035, A0A3A8ESJ1)
  a 3-demethylubiquinol + S-adenosyl-L-methionine = a ubiquinol + S-adenosyl-L-homocysteine + H(+) [RHEA:44380]
  a 3-(all-trans-polyprenyl)benzene-1,2-diol + S-adenosyl-L-methionine = a 2-methoxy-6-(all-trans-polyprenyl)phenol + S-adenosyl-L-homocysteine + H(+) [RHEA:31411]
Member: 3-demethoxyubiquinol 3-hydroxylase (EC 1.14.99.60). Genes: coq7 (D7V20_00540, A0A3A8FIE7)
  a 5-methoxy-2-methyl-3-(all-trans-polyprenyl)benzene-1,4-diol + AH2 + O2 = a 3-demethylubiquinol + A + H2O [RHEA:50908]
Other members. Genes: D7V20_04990 (A0A3A8EWI6), D7V20_04985 (A0A3A8FDG3)
